# Nucleotide metabolism > purines > ribonucleotide (RN) anabolism > phosphoribosyldiphosphate 5-amidotransferase

Organism: Elaeis guineensis
Source: MapMan bin assignment (PLAZA 5.0)

Genes assigned to this bin (2):
- p5.00_sc01502_p0001
- p5.00_sc00051_p0002

Identifier: 6.1.1.1
Parent bin: Nucleotide metabolism > purines > ribonucleotide (RN) anabolism
